Organism: Oryza sativa ssp. indica
Source: MapMan bin assignment (PLAZA 5.0)

Serpin (15):
OsR498G0100622500.01, OsR498G0102053200.01, OsR498G0306548700.01, OsR498G0306548900.01, OsR498G0306549300.01, OsR498G0408963700.01, OsR498G0408963900.01, OsR498G0511167400.01, OsR498G1119641900.01, OsR498G1119652500.01, OsR498G1119652700.01, OsR498G1119653900.01, OsR498G1119655900.01, OsR498G1119676200.01, OsR498G1119677200.01

Kunitz (1):
OsR498G0408934200.01

Bowman-Birk (8):
OsR498G0100081600.01, OsR498G0100082600.01, OsR498G0100081800.01, OsR498G0100080200.01, OsR498G0100081000.01, OsR498G0100082800.01, OsR498G0307296200.01, OsR498G0100080600.01

PR6 (6):
OsR498G0509582800.01, OsR498G0101540400.01, OsR498G0612274700.01, OsR498G1221840200.01, OsR498G1221840600.01, OsR498G0101540500.01

Cystatin (9):
OsR498G0100632000.01, OsR498G0102157700.01, OsR498G0102567700.01, OsR498G0305439800.01, OsR498G0305440200.01, OsR498G0306253900.01, OsR498G0408228000.01, OsR498G0510822700.01, OsR498G0511096000.01

MapMan bin: Protein homeostasis > proteolysis > protease inhibitor activities
Identifier: 19.4.6
Parent bin: Protein homeostasis > proteolysis
Child terms with annotated genes: Protein homeostasis > proteolysis > protease inhibitor activities > Serpin protease inhibitor (15); Protein homeostasis > proteolysis > protease inhibitor activities > Kunitz protease inhibitor (1); Protein homeostasis > proteolysis > protease inhibitor activities > Bowman-Birk protease inhibitor (8); Protein homeostasis > proteolysis > protease inhibitor activities > PR6 protease inhibitor (6); Protein homeostasis > proteolysis > protease inhibitor activities > Cystatin protease inhibitor (9)
